Organism: Limimaricola hongkongensis DSM 17492. Proteins placed by automatic annotation (unreviewed entries).

Member: 3-hydroxyacyl-CoA dehydrogenase (EC 1.1.1.35). Genes: Lokhon_01346 (A0A017HE34), Lokhon_01087 (A0A017HES2)
  a (3S)-3-hydroxyacyl-CoA + NAD(+) = a 3-oxoacyl-CoA + NADH + H(+) [RHEA:22432]

Pathway: fatty acid beta-oxidation (lipid metabolism) in Limimaricola hongkongensis DSM 17492.
